A KEGG organism pathway
Organism: Drechmeria coniospora (Eukaryotes > Fungi > Ascomycetes > Sordariomycetes)
Projected from a reference pathway through KEGG orthologs, so not all of it need apply to this organism.

Reaction sequence 1:
1) Pyruvate + Thiamin diphosphate => 2-(alpha-Hydroxyethyl)thiamine diphosphate. Pyruvate + Thiamin diphosphate <=> 2-(alpha-Hydroxyethyl)thiamine diphosphate + CO2 (R00014, EC 1.2.4.1). Catalysed by pyruvate dehydrogenase E1 component subunit alpha: DCS_07800 (63720443); pyruvate dehydrogenase E1 component subunit beta: DCS_05788 (63718431).
2) 2-(alpha-Hydroxyethyl)thiamine diphosphate + Enzyme N6-(lipoyl)lysine <=> [Dihydrolipoyllysine-residue acetyltransferase] S-acetyldihydrolipoyllysine + Thiamin diphosphate (R03270, EC 1.2.4.1). Catalysed by pyruvate dehydrogenase E1 component subunit alpha: DCS_07800; pyruvate dehydrogenase E1 component subunit beta: DCS_05788.
3) [Dihydrolipoyllysine-residue acetyltransferase] S-acetyldihydrolipoyllysine <=> Acetyl-CoA + Enzyme N6-(dihydrolipoyl)lysine. Acetyl-CoA + Enzyme N6-(dihydrolipoyl)lysine <=> CoA + [Dihydrolipoyllysine-residue acetyltransferase] S-acetyldihydrolipoyllysine (R02569, EC 2.3.1.12). Catalysed by pyruvate dehydrogenase E2 component (dihydrolipoyllysine-residue acetyltransferase): DCS_03116 (63715759).
* Alternative to steps 1-3: Pyruvate => Acetyl-CoA. Pyruvate + CoA + NAD+ <=> Acetyl-CoA + CO2 + NADH + H+ (R00209, EC 1.2.1.104). Catalysed by pyruvate dehydrogenase E1 component subunit alpha: DCS_07800; pyruvate dehydrogenase E1 component subunit beta: DCS_05788; dihydrolipoyl dehydrogenase: DCS_01842 (63714485); pyruvate dehydrogenase E2 component (dihydrolipoyllysine-residue acetyltransferase): DCS_03116.
4) Enzyme N6-(dihydrolipoyl)lysine <=> Enzyme N6-(lipoyl)lysine. Enzyme N6-(dihydrolipoyl)lysine + NAD+ <=> Enzyme N6-(lipoyl)lysine + NADH + H+ (R07618, EC 1.8.1.4). Catalysed by dihydrolipoyl dehydrogenase: DCS_01842.

Further reactions:
* (S)-Malate <=> Pyruvate + CO2. (S)-Malate + NADP+ <=> Pyruvate + CO2 + NADPH + H+ (R00216, EC 1.1.1.40). Catalysed by malate dehydrogenase (oxaloacetate-decarboxylating)(NADP+): DCS_05745 (63718388).
* Oxaloacetate <=> (S)-Malate. (S)-Malate + NAD+ <=> Oxaloacetate + NADH + H+ (R00342, EC 1.1.1.37). Catalysed by malate dehydrogenase: DCS_03030 (63715673), DCS_05394 (63718037).
* Acetyl phosphate => Acetate. Acetyl phosphate + H2O <=> Acetate + Orthophosphate (R00317, EC 3.6.1.7). Catalysed by acylphosphatase: DCS_01128 (63713771).
* Acetate <=> Acetyl adenylate. ATP + Acetate <=> Diphosphate + Acetyl adenylate (R00316, EC 6.2.1.1). Catalysed by acetyl-CoA synthetase: DCS_07680 (63720323).
* Acetyl adenylate <=> Acetyl-CoA. Acetyl adenylate + CoA <=> AMP + Acetyl-CoA (R00236, EC 6.2.1.1). Catalysed by acetyl-CoA synthetase: DCS_07680.
* Acetyl-CoA => Acetoacetyl-CoA. 2 Acetyl-CoA <=> CoA + Acetoacetyl-CoA (R00238, EC 2.3.1.9). Catalysed by acetyl-CoA C-acetyltransferase: DCS_00445 (63713088), DCS_04609 (63717252).
* Acetyl-CoA => (R)-2-Hydroxybutane-1,2,4-tricarboxylate. Acetyl-CoA + H2O + 2-Oxoglutarate <=> (R)-2-Hydroxybutane-1,2,4-tricarboxylate + CoA (R00271, EC 2.3.3.14). Catalysed by homocitrate synthase: DCS_01122 (63713765).
* Acetyl-CoA => (S)-Malate. (S)-Malate + CoA <=> Acetyl-CoA + H2O + Glyoxylate (R00472, EC 2.3.3.9). Catalysed by malate synthase: DCS_01044 (63713687).
* (S)-Malate <=> Pyruvate. (S)-Malate + NAD+ <=> Pyruvate + CO2 + NADH + H+ (R00214, EC 1.1.1.38). Catalysed by malate dehydrogenase (oxaloacetate-decarboxylating): DCS_04503 (63717146).
* Pyruvate => Oxaloacetate. ATP + Pyruvate + HCO3- <=> ADP + Orthophosphate + Oxaloacetate (R00344, EC 6.4.1.1). Catalysed by pyruvate carboxylase: DCS_06297 (63718940).
* Acetyl-CoA => Malonyl-CoA. ATP + Acetyl-CoA + HCO3- <=> ADP + Orthophosphate + Malonyl-CoA (R00742, EC 6.4.1.2). Catalysed by acetyl-CoA carboxylase / biotin carboxylase 1: DCS_03346 (63715989).
* Acetyl-CoA => alpha-Isopropylmalate. alpha-Isopropylmalate + CoA <=> Acetyl-CoA + 3-Methyl-2-oxobutanoic acid + H2O (R01213, EC 2.3.3.13). Catalysed by 2-isopropylmalate synthase: DCS_07893 (63720536).
* (R)-Lactate => Pyruvate. (R)-Lactate + 2 Ferricytochrome c <=> Pyruvate + 2 Ferrocytochrome c + 2 H+ (R00197, EC 1.1.2.4). Catalysed by D-lactate dehydrogenase (cytochrome): DCS_04456 (63717099).
* Pyruvate => (R)-Lactate. Pyruvate + (R)-2-Hydroxyglutarate <=> (R)-Lactate + 2-Oxoglutarate (R11593, EC 1.1.99.40). Catalysed by (R)-2-hydroxyglutarate---pyruvate transhydrogenase: DCS_01202 (63713845).
* Oxaloacetate <=> Phosphoenolpyruvate. ATP + Oxaloacetate <=> ADP + Phosphoenolpyruvate + CO2 (R00341, EC 4.1.1.49). Catalysed by phosphoenolpyruvate carboxykinase (ATP): DCS_07133 (63719776).
* (S)-Malate <=> Fumarate. (S)-Malate <=> Fumarate + H2O (R01082, EC 4.2.1.2). Catalysed by fumarate hydratase, class II: DCS_01067 (63713710).
* (S)-Lactate => Pyruvate. (S)-Lactate + 2 Ferricytochrome c <=> Pyruvate + 2 Ferrocytochrome c + 2 H+ (R00196, EC 1.1.2.3). Catalysed by L-lactate dehydrogenase (cytochrome): DCS_00756 (63713399), DCS_06266 (63718909), DCS_07564 (63720207).
* (S)-Lactate => Acetate. (S)-Lactate + Oxygen <=> Acetate + CO2 + H2O (R00319, EC 1.13.12.4). Catalysed by lactate 2-monooxygenase: DCS_04735 (63717378).
* Ethanol <=> Acetaldehyde. Ethanol + NADP+ <=> Acetaldehyde + NADPH + H+ (R00746, EC 1.1.1.2). Catalysed by alcohol dehydrogenase (NADP+): DCS_08138 (63720781).
* Acetaldehyde <=> Acetate. Acetaldehyde + NAD+ + H2O <=> Acetate + NADH + H+ (R00710, EC 1.2.1.3). Catalysed by aldehyde dehydrogenase (NAD+): DCS_02338 (63714981), DCS_03094 (63715737), DCS_04635 (63717278).
* Ethanol <=> Acetaldehyde. Ethanol + NAD+ <=> Acetaldehyde + NADH + H+ (R00754, EC 1.1.1.1). Catalysed by S-(hydroxymethyl)glutathione dehydrogenase / alcohol dehydrogenase: DCS_01463 (63714106); alcohol dehydrogenase, propanol-preferring: DCS_06157 (63718800).
* (R)-S-Lactoylglutathione => (R)-Lactate. (R)-S-Lactoylglutathione + H2O <=> Glutathione + (R)-Lactate (R01736, EC 3.1.2.6). Catalysed by hydroxyacylglutathione hydrolase: DCS_07614 (63720257).
* (R)-S-Lactoylglutathione <=> Methylglyoxal. (R)-S-Lactoylglutathione <=> Glutathione + Methylglyoxal (R02530, EC 4.4.1.5). Catalysed by lactoylglutathione lyase: DCS_06989 (63719632).

This pathway is Pyruvate metabolism - Drechmeria coniospora.
KEGG pathway dcon00620
Class: Metabolism > Carbohydrate metabolism

Modules complete in this genome:
* Pyruvate oxidation, pyruvate => acetyl-CoA (M00307)
